Organism: Desulfotomaculum copahuensis. Proteins placed by automatic annotation (unreviewed entries).

Sub-pathway: isopentenyl diphosphate from 1-deoxy-D-xylulose 5-phosphate
Step 1 of 6: 1-deoxy-D-xylulose-5-phosphate reductoisomerase (EC 1.1.1.267). Genes: dxr (A6M21_05125, A0A1B7LHT3)
  2-C-methyl-D-erythritol 4-phosphate + NADP(+) = 1-deoxy-D-xylulose 5-phosphate + NADPH + H(+) [RHEA:13717]
Step 2 of 6: 2-C-methyl-D-erythritol 4-phosphate cytidylyltransferase (EC 2.7.7.60). Genes: ispD (A6M21_06475, A0A1B7LGQ3)
  2-C-methyl-D-erythritol 4-phosphate + CTP + H(+) = 4-CDP-2-C-methyl-D-erythritol + diphosphate [RHEA:13429]
Step 3 of 6: 4-(cytidine 5'-diphospho)-2-C-methyl-D-erythritol kinase (EC 2.7.1.148). Genes: ispE (A6M21_08280, A0A1B7LFM6)
  4-CDP-2-C-methyl-D-erythritol + ATP = 4-CDP-2-C-methyl-D-erythritol 2-phosphate + ADP + H(+) [RHEA:18437]
Step 4 of 6: 2-C-methyl-D-erythritol 2,4-cyclodiphosphate synthase (EC 4.6.1.12). Genes: ispF (A6M21_06480, A0A1B7LGK2)
  4-CDP-2-C-methyl-D-erythritol 2-phosphate = 2-C-methyl-D-erythritol 2,4-cyclic diphosphate + CMP [RHEA:23864]
Step 6 of 6: 4-hydroxy-3-methylbut-2-enyl diphosphate reductase (EC 1.17.7.4). Genes: ispH (A6M21_03000, A0A1B7LIX2)
  isopentenyl diphosphate + 2 oxidized [2Fe-2S]-[ferredoxin] + H2O = (2E)-4-hydroxy-3-methylbut-2-enyl diphosphate + 2 reduced [2Fe-2S]-[ferredoxin] + 2 H(+) [RHEA:24488]
  dimethylallyl diphosphate + 2 oxidized [2Fe-2S]-[ferredoxin] + H2O = (2E)-4-hydroxy-3-methylbut-2-enyl diphosphate + 2 reduced [2Fe-2S]-[ferredoxin] + 2 H(+) [RHEA:24825]

Pathway: isopentenyl diphosphate biosynthesis via DXP pathway (isoprenoid biosynthesis) in Desulfotomaculum copahuensis.
